Organism: Malus domestica
Source: MapMan bin assignment (PLAZA 5.0)

Genes assigned to this bin (11):
MD16G1127800, MD00G1067000, MD15G1319300, MD08G1164100, MD05G1179000, MD02G1283100, MD13G1132700, MD11G1305500, MD05G1073100, MD16G1143000, MD13G1127700

MapMan bin: Protein biosynthesis > ribosome biogenesis > small ribosomal subunit (SSU) > SSU proteome > component RPS27
Identifier: 17.1.3.1.28
Parent bin: Protein biosynthesis > ribosome biogenesis > small ribosomal subunit (SSU) > SSU proteome
